RNA processing > RNA chaperone activities > RNA chaperone (CSP)
Ceratophyllum demersum, MapMan bin assignment (PLAZA 5.0)

Identifier: 16.7.1
Parent bin: RNA processing > RNA chaperone activities

Genes assigned to this bin (3):
- CDE04G0551
- CDE08G0678
- CDE08G1448
